# Valine, leucine and isoleucine biosynthesis - Dysgonomonas sp. HDW5A
KEGG pathway dys00290
Organism: Dysgonomonas sp. HDW5A (Prokaryotes > Bacteria > Bacteroidota > Dysgonomonas)
The steps and any description are KEGG's general ones. This genome's genes are matched to them by orthology.
Class: Metabolism > Amino acid metabolism

Valine/isoleucine biosynthesis, pyruvate => valine / 2-oxobutanoate => isoleucine (module M00019, complete in this genome)
(1) Pyruvate => (S)-2-Acetolactate. (S)-2-Acetolactate + CO2 <=> 2 Pyruvate (R00226, EC 2.2.1.6). Catalysed by acetolactate synthase I/II/III large subunit: ilvB (G7050_07870), G7050_14335; acetolactate synthase I/III small subunit: ilvN (G7050_07855).
(2) (S)-2-Acetolactate <=> 3-Hydroxy-3-methyl-2-oxobutanoic acid (R05071, EC 1.1.1.86). Catalysed by ketol-acid reductoisomerase: ilvC (G7050_07845).
(3) 3-Hydroxy-3-methyl-2-oxobutanoic acid <=> (R)-2,3-Dihydroxy-3-methylbutanoate. (R)-2,3-Dihydroxy-3-methylbutanoate + NADP+ <=> 3-Hydroxy-3-methyl-2-oxobutanoic acid + NADPH + H+ (R04440, EC 1.1.1.86). Catalysed by ketol-acid reductoisomerase: ilvC.
- Alternative to steps 2-3: (S)-2-Acetolactate => (R)-2,3-Dihydroxy-3-methylbutanoate. (R)-2,3-Dihydroxy-3-methylbutanoate + NADP+ <=> (S)-2-Acetolactate + NADPH + H+ (R04439, EC 1.1.1.86). Catalysed by ketol-acid reductoisomerase: ilvC.
(4) (R)-2,3-Dihydroxy-3-methylbutanoate => 3-Methyl-2-oxobutanoic acid. (R)-2,3-Dihydroxy-3-methylbutanoate <=> 3-Methyl-2-oxobutanoic acid + H2O (R04441, EC 4.2.1.9). Catalysed by dihydroxy-acid dehydratase: ilvD (G7050_07880).
(5) 3-Methyl-2-oxobutanoic acid => L-Valine. L-Valine + 2-Oxoglutarate <=> 3-Methyl-2-oxobutanoic acid + L-Glutamate (R01214, EC 2.6.1.42). Catalysed by branched-chain amino acid aminotransferase: G7050_07980.
(6) New starting compound: 2-Oxobutanoate => (S)-2-Aceto-2-hydroxybutanoate. Pyruvate + 2-Oxobutanoate <=> (S)-2-Aceto-2-hydroxybutanoate + CO2 (R08648, EC 2.2.1.6). Catalysed by acetolactate synthase I/II/III large subunit: ilvB, G7050_14335; acetolactate synthase I/III small subunit: ilvN.
(7) (S)-2-Aceto-2-hydroxybutanoate <=> (R)-3-Hydroxy-3-methyl-2-oxopentanoate (R05069, EC 1.1.1.86). Catalysed by ketol-acid reductoisomerase: ilvC.
(8) (R)-3-Hydroxy-3-methyl-2-oxopentanoate <=> (R)-2,3-Dihydroxy-3-methylpentanoate. (R)-2,3-Dihydroxy-3-methylpentanoate + NADP+ <=> (R)-3-Hydroxy-3-methyl-2-oxopentanoate + NADPH + H+ (R05068, EC 1.1.1.86). Catalysed by ketol-acid reductoisomerase: ilvC.
(9) (R)-2,3-Dihydroxy-3-methylpentanoate => (S)-3-Methyl-2-oxopentanoic acid. (R)-2,3-Dihydroxy-3-methylpentanoate <=> (S)-3-Methyl-2-oxopentanoic acid + H2O (R05070, EC 4.2.1.9). Catalysed by dihydroxy-acid dehydratase: ilvD.
(10) (S)-3-Methyl-2-oxopentanoic acid => L-Isoleucine. L-Isoleucine + 2-Oxoglutarate <=> (S)-3-Methyl-2-oxopentanoic acid + L-Glutamate (R02199, EC 2.6.1.42). Catalysed by branched-chain amino acid aminotransferase: G7050_07980.

Isoleucine biosynthesis, pyruvate => 2-oxobutanoate (module M00535, complete in this genome)
(1) Pyruvate => (R)-2-Methylmalate. Acetyl-CoA + Pyruvate + H2O <=> (R)-2-Methylmalate + CoA (R07399, EC 2.3.3.21). Catalysed by (R)-citramalate synthase: G7050_15355.
(2) (R)-2-Methylmalate => 2-Methylmaleate. (R)-2-Methylmalate <=> 2-Methylmaleate + H2O (R03896, EC 4.2.1.35). Catalysed by 3-isopropylmalate/(R)-2-methylmalate dehydratase large subunit: leuC (G7050_15365); 3-isopropylmalate/(R)-2-methylmalate dehydratase small subunit: leuD (G7050_15360).
(3) 2-Methylmaleate => D-erythro-3-Methylmalate. 2-Methylmaleate + H2O <=> D-erythro-3-Methylmalate (R03898, EC 4.2.1.35). Catalysed by 3-isopropylmalate/(R)-2-methylmalate dehydratase large subunit: leuC; 3-isopropylmalate/(R)-2-methylmalate dehydratase small subunit: leuD.
(4) D-erythro-3-Methylmalate => 2-Oxobutanoate. 2-Oxobutanoate + CO2 + NADH + H+ <=> D-erythro-3-Methylmalate + NAD+ (R00994, EC 1.1.1.85). Catalysed by 3-isopropylmalate dehydrogenase: leuB (G7050_15350).

Leucine biosynthesis, 2-oxoisovalerate => 2-oxoisocaproate (module M00432, complete in this genome)
(1) 3-Methyl-2-oxobutanoic acid + Acetyl-CoA => alpha-Isopropylmalate. alpha-Isopropylmalate + CoA <=> Acetyl-CoA + 3-Methyl-2-oxobutanoic acid + H2O (R01213, EC 2.3.3.13). Catalysed by 2-isopropylmalate synthase: G7050_15375.
(2) alpha-Isopropylmalate <=> (2R,3S)-3-Isopropylmalate. alpha-Isopropylmalate <=> 2-Isopropylmaleate + H2O (R03968, EC 4.2.1.33). Catalysed by 3-isopropylmalate/(R)-2-methylmalate dehydratase large subunit: leuC; 3-isopropylmalate/(R)-2-methylmalate dehydratase small subunit: leuD. Then: (2R,3S)-3-Isopropylmalate <=> 2-Isopropylmaleate + H2O (R04001, EC 4.2.1.33). Catalysed by 3-isopropylmalate/(R)-2-methylmalate dehydratase large subunit: leuC; 3-isopropylmalate/(R)-2-methylmalate dehydratase small subunit: leuD.
(3) (2R,3S)-3-Isopropylmalate => 4-Methyl-2-oxopentanoate. (2R,3S)-3-Isopropylmalate + NAD+ <=> (2S)-2-Isopropyl-3-oxosuccinate + NADH + H+ (R04426, EC 1.1.1.85). Catalysed by 3-isopropylmalate dehydrogenase: leuB. Then: 4-Methyl-2-oxopentanoate + CO2 <=> (2S)-2-Isopropyl-3-oxosuccinate (R01652). Non-enzymatic.

Further reactions
- L-Threonine => 2-Oxobutanoate. L-Threonine <=> 2-Oxobutanoate + Ammonia (R00996, EC 4.3.1.19). Catalysed by threonine dehydratase: ilvA (G7050_01945).
- L-Leucine <=> 4-Methyl-2-oxopentanoate. L-Leucine + 2-Oxoglutarate <=> 4-Methyl-2-oxopentanoate + L-Glutamate (R01090, EC 2.6.1.42). Catalysed by branched-chain amino acid aminotransferase: G7050_07980.

Modules complete in this genome
- Valine/isoleucine biosynthesis, pyruvate => valine / 2-oxobutanoate => isoleucine (M00019)
- Isoleucine biosynthesis, pyruvate => 2-oxobutanoate (M00535)
- Isoleucine biosynthesis, threonine => 2-oxobutanoate => isoleucine (M00570)
- Leucine biosynthesis, 2-oxoisovalerate => 2-oxoisocaproate (M00432)
